Organism: Nocardia amikacinitolerans. Proteins placed by automatic annotation (unreviewed entries).

Sub-pathway: L-histidine from 5-phospho-alpha-D-ribose 1-diphosphate
Step 1 of 9: ATP phosphoribosyltransferase (EC 2.4.2.17). Genes: hisG (SAMN04244553_1623, A0A285L3M0)
  1-(5-phospho-beta-D-ribosyl)-ATP + diphosphate = 5-phospho-alpha-D-ribose 1-diphosphate + ATP [RHEA:18473]
Step 2 of 9: phosphoribosyl-ATP diphosphatase (EC 3.6.1.31). Genes: hisE (SAMN04244553_1624, A0A285L790)
  1-(5-phospho-beta-D-ribosyl)-ATP + H2O = 1-(5-phospho-beta-D-ribosyl)-5'-AMP + diphosphate + H(+) [RHEA:22828]
Step 3 of 9: phosphoribosyl-AMP cyclohydrolase (EC 3.5.4.19); phosphoribosyl-ATP diphosphatase (EC 3.6.1.31). Genes: hisI (SAMN04244553_0040, A0A285M1F2)
  1-(5-phospho-beta-D-ribosyl)-5'-AMP + H2O = 1-(5-phospho-beta-D-ribosyl)-5-[(5-phospho-beta-D-ribosylamino)methylideneamino]imidazole-4-carboxamide [RHEA:20049]
  1-(5-phospho-beta-D-ribosyl)-ATP + H2O = 1-(5-phospho-beta-D-ribosyl)-5'-AMP + diphosphate + H(+) [RHEA:22828]
Step 4 of 9: 1-(5-phosphoribosyl)-5-[(5-phosphoribosylamino)methylideneamino]imidazole-4-carboxamide isomerase (EC 5.3.1.16). Genes: hisA (SAMN04244553_0037, A0A285LZ42)
  1-(5-phospho-beta-D-ribosyl)-5-[(5-phospho-beta-D-ribosylamino)methylideneamino]imidazole-4-carboxamide = 5-[(5-phospho-1-deoxy-D-ribulos-1-ylimino)methylamino]-1-(5-phospho-beta-D-ribosyl)imidazole-4-carboxamide [RHEA:15469]
Step 5 of 9: imidazole glycerol-phosphate synthase (EC 4.3.2.10). Genes: hisF (SAMN04244553_0039, A0A285LXX4)
  5-[(5-phospho-1-deoxy-D-ribulos-1-ylimino)methylamino]-1-(5-phospho-beta-D-ribosyl)imidazole-4-carboxamide + L-glutamine = D-erythro-1-(imidazol-4-yl)glycerol 3-phosphate + 5-amino-1-(5-phospho-beta-D-ribosyl)imidazole-4-carboxamide + L-glutamate + H(+) [RHEA:24793]
Step 5 of 9: imidazole glycerol-phosphate synthase (EC 4.3.2.10); glutaminase (EC 3.5.1.2). Genes: hisH (SAMN04244553_0034, A0A285LXS0)
  5-[(5-phospho-1-deoxy-D-ribulos-1-ylimino)methylamino]-1-(5-phospho-beta-D-ribosyl)imidazole-4-carboxamide + L-glutamine = D-erythro-1-(imidazol-4-yl)glycerol 3-phosphate + 5-amino-1-(5-phospho-beta-D-ribosyl)imidazole-4-carboxamide + L-glutamate + H(+) [RHEA:24793]
  L-glutamine + H2O = L-glutamate + NH4(+) [RHEA:15889]
Step 6 of 9: imidazoleglycerol-phosphate dehydratase (EC 4.2.1.19). Genes: hisB (SAMN04244553_0033, A0A285LXR1)
  D-erythro-1-(imidazol-4-yl)glycerol 3-phosphate = 3-(imidazol-4-yl)-2-oxopropyl phosphate + H2O [RHEA:11040]
Step 7 of 9: histidinol-phosphate transaminase (EC 2.6.1.9). Genes: hisC (SAMN04244553_0032, A0A285LXT5)
  L-histidinol phosphate + 2-oxoglutarate = 3-(imidazol-4-yl)-2-oxopropyl phosphate + L-glutamate [RHEA:23744]
Step 8 of 9: histidinol-phosphatase (EC 3.1.3.15). Genes: SAMN04244553_2007 (A0A285L646)
  L-histidinol phosphate + H2O = L-histidinol + phosphate [RHEA:14465]
Step 9 of 9: histidinol dehydrogenase (EC 1.1.1.23). Genes: hisD (SAMN04244553_0031, A0A285LZZ4)
  L-histidinol + 2 NAD(+) + H2O = L-histidine + 2 NADH + 3 H(+) [RHEA:20641]

Pathway: L-histidine biosynthesis (amino-acid biosynthesis) in Nocardia amikacinitolerans.
